FMN biosynthesis in Fluoribacter dumoffii

Class: Cofactor biosynthesis. Proteins placed by automatic annotation (unreviewed entries).

Sub-pathway: FMN from riboflavin (ATP route)
Step 1 of 1: riboflavin kinase (EC 2.7.1.26); FAD synthase (EC 2.7.7.2). Genes: ribF (NCTC11370_01906, A0A377GAG7)
  riboflavin + ATP = FMN + ADP + H(+) [RHEA:14357]
  FMN + ATP + H(+) = FAD + diphosphate [RHEA:17237]
